Organism: Manihot esculenta
Source: MapMan bin assignment (MapMan store resource 540)

MATE family (69):
LOC110601515, LOC110601830, LOC110602570, LOC110603343, LOC110603415, LOC110603820, LOC110605026, LOC110605231, LOC110605234, LOC110605400, LOC110605451, LOC110606051, LOC110606077, LOC110606431, LOC110606671, LOC110608422, LOC110608669, LOC110608701, LOC110608772, LOC110609527, LOC110611155, LOC110611698, LOC110612346, LOC110613165, LOC110614113,
LOC110614629, LOC110614900, LOC110616479, LOC110616944, LOC110617776, LOC110618340, LOC110618841, LOC110620641, LOC110620668, LOC110621187, LOC110622060, LOC110622205, LOC110622442, LOC110622582, LOC110622590, LOC110622759, LOC110623145, LOC110623463, LOC110623588, LOC110623631, LOC110623664, LOC110623926, LOC110624716, LOC110626258, LOC110627316,
LOC110627362, LOC110628187, LOC110630421, LOC110630980, LOC110631064, LOC110631100, LOC110631286, LOC110631346, LOC110631410, manes.01g153400, manes.09g027000, manes.09g027700, manes.11g091900, manes.12g023500, manes.13g025200, manes.13g097900, manes.14g109800, manes.15g147800, manes.s031500

Lipid-linked oligosaccharide transporter (2):
LOC110599872, manes.06g133200

MapMan bin: Solute transport > carrier-mediated transport > MOP superfamily
Identifier: 24.2.4
Parent bin: Solute transport > carrier-mediated transport
Child terms with annotated genes: Solute transport > carrier-mediated transport > MOP superfamily > MATE family (69); Solute transport > carrier-mediated transport > MOP superfamily > lipid-linked oligosaccharide transporter (RFT) (2)
